One subsystem of EMBL GEMs Oceanobacter kriegii DSM 6294, a genome-scale metabolic model of Oceanobacter kriegii DSM 6294: 33 reactions and 20 genes.
The model file names no subsystems; reactions are grouped by the subsystem or pathway that their identifiers have in BiGG, VMH, KEGG or MetaCyc, so a group may be only a fragment of its pathway.

- D-Arabinose 5-phosphate + H2O + Phosphoenolpyruvate => 3-Deoxy-D-manno-octulosonate 8-phosphate + Phosphate in the cytosol. 3-deoxy -D-manno-octulosonic -acid 8-phosphate synthase (EC 2.5.1.55), encoded by WP_036535528.1.
- H2O + 3-Deoxy-D-manno-octulosonate 8-phosphate => 3-Deoxy-D-manno-2-octulosonate + Phosphate in the cytosol. 3-deoxy-manno-octulosonate-8-phosphatase (EC 3.1.3.45), encoded by WP_036535650.1.
- CTP + 3-Deoxy-D-manno-2-octulosonate => CMP-3-deoxy-D-manno-octulosonate + Diphosphate in the cytosol. 3-deoxy-manno-octulosonate cytidylyltransferase (EC 2.7.7.38), encoded by WP_028293454.1.
- CMP-3-deoxy-D-manno-octulosonate + 2,3,2'3'-Tetrakis(beta-hydroxymyristoyl)-D-glucosaminyl-1,6-beta-D-glucosamine 1,4'-bisphosphate => CMP + H+ + KDO-lipid IV(A) in the cytosol. 3-deoxy-D-manno-octulosonic acid transferase (EC 2.4.99.12), encoded by WP_028292003.1.
- CMP-3-deoxy-D-manno-octulosonate + KDO-lipid IV(A) => CMP + H+ + KDO(2)-lipid IV(A) in the cytosol. 3-deoxy-D-manno-octulosonic acid transferase (EC 2.4.99.13), encoded by WP_028292003.1.
- Dodecanoyl-ACP (n-C12:0ACP) + KDO(2)-lipid IV(A) => Acyl carrier protein + KDO(2)-lipid IV(A) with laurate in the cytosol. Endotoxin Synthesis (lauroyl transferase) (EC 2.3.1.241), encoded by WP_028292006.1.
- (R)-3-Hydroxytetradecanoyl-[acyl-carrier protein] + UDP-N-acetyl-D-glucosamine <=> Acyl carrier protein + UDP-3-O-(3-hydroxytetradecanoyl)-N-acetylglucosamine in the cytosol. UDP-N-acetylglucosamine acyltransferase (EC 2.3.1.129), encoded by WP_028294400.1 or (WP_028292417.1 and WP_028294400.1).
- H2O + UDP-3-O-(3-hydroxytetradecanoyl)-N-acetylglucosamine => Acetate + UDP-3-O-(3-hydroxytetradecanoyl)-D-glucosamine in the cytosol. UDP-3-O-acetylglucosamine deacetylase (EC 3.5.1.108), encoded by WP_028294707.1.
- (R)-3-Hydroxytetradecanoyl-[acyl-carrier protein] + UDP-3-O-(3-hydroxytetradecanoyl)-D-glucosamine => Acyl carrier protein + H+ + UDP-2,3-bis(3-hydroxytetradecanoyl)glucosamine in the cytosol. UDP-3-O-(3-hydroxymyristoyl)glucosamine acyltransferase (EC 2.3.1.191), encoded by WP_028294402.1.
- 2,3-Bis(3-hydroxytetradecanoyl)-beta-D-glucosaminyl 1-phosphate + UDP-2,3-bis(3-hydroxytetradecanoyl)glucosamine => H+ + Lipid A Disaccharide + UDP in the cytosol. Lipid A disaccaride synthase (EC 2.4.1.182), encoded by WP_084645135.1.
- ATP + Lipid A Disaccharide => ADP + H+ + 2,3,2'3'-Tetrakis(beta-hydroxymyristoyl)-D-glucosaminyl-1,6-beta-D-glucosamine 1,4'-bisphosphate in the cytosol. Tetraacyldisaccharide 4'kinase (EC 2.7.1.130), encoded by WP_036535670.1.
- H2O + UDP-2,3-bis(3-hydroxytetradecanoyl)glucosamine => 2 H+ + 2,3-Bis(3-hydroxytetradecanoyl)-beta-D-glucosaminyl 1-phosphate + UMP in the cytosol. UDP-sugar hydrolase (EC 3.6.1.54), encoded by WP_028293493.1.
- KDO(2)-lipid IV(A) with laurate + Myristoyl-ACP (n-C14:0ACP) => Acyl carrier protein + KDO(2)-lipid (A) in the cytosol. Endotoxin Synthesis (myristoyl transferase) (EC 2.3.1.243), no gene assigned.
- ADP-L-glycero-D-manno-heptose + KDO(2)-lipid (A) => ADP + H+ + Heptosyl-kdo2-lipidA in the cytosol. Heptosyltransferase I (LPS core synthesis) (EC 2.4), encoded by WP_028292557.1.
- ADP-L-glycero-D-manno-heptose + Heptosyl-kdo2-lipidA => ADP + H+ + Heptosyl-heptosyl-kdo2-lipidA in the cytosol. Heptosyltransferase II (LPS core synthesis) (EC 2), no gene assigned.
- Heptosyl-heptosyl-kdo2-lipidA + UDPglucose => H+ + UDP + Glucosyl-heptosyl-heptosyl-kdo2-lipidA in the cytosol. Glucosyltransferase (LPS core synthesis) (glucosyl-(1->4Hep1)-heptosyl-(1->3)-heptosyl-(1->5)-kdo2-lipidA), no gene assigned.
- ADP-L-glycero-D-manno-heptose + Glucosyl-heptosyl-heptosyl-kdo2-lipidA => ADP + H+ + Heptosyl-glucosyl-heptosyl-heptosyl-kdo2-lipidA in the cytosol. Heptosyltransferase (LPS core synthesis) (heptosyl-(1->3Hep2)-glucosyl-(1->4Hep1)-heptosyl-(1->3)-heptosyl-(1->5)-kdo2-lipidA), no gene assigned.
- ATP [cytosol] + H2O [cytosol] + Heptosyl-glucosyl-heptosyl-heptosyl-kdo2-lipidA [cytosol] => ADP [cytosol] + H+ [cytosol] + Phosphate [cytosol] + Heptosyl-glucosyl-heptosyl-heptosyl-kdo2-lipidA [periplasm]. Geobacter metallireucens modelified lipid A transport via ABC system (periplasm), encoded by WP_028294736.1.
- Undecaprenyl phosphate-4-amino-4-deoxy-L-arabinose + Heptosyl-glucosyl-heptosyl-heptosyl-kdo2-lipidA => Undecaprenyl phosphate + 4-Amino-4-deoxy-L-arabinose modified core oligosaccharide lipid A (G. metallireducens, variant 1) in the periplasm. 4-amino-4-deoxy-L-arabinotransferase (LPS lipid A modification, periplasmic face of membrane)), encoded by WP_084644849.1.
- ATP [cytosol] + H2O [cytosol] + 4-Amino-4-deoxy-L-arabinose modified core oligosaccharide lipid A (G. metallireducens, variant 1) [periplasm] => ADP [cytosol] + H+ [cytosol] + Phosphate [cytosol] + 4-Amino-4-deoxy-L-arabinose modified core oligosaccharide lipid A (G. metallireducens, variant 1) [extracellular space]. G. metallireducens core lipid A transport via ABC system (periplasm to extracellular), no gene assigned.
- Undecaprenyl phosphate [periplasm] => Undecaprenyl phosphate [cytosol]. Undecaprenyl phosphate transport (cytoplasm to periplasm), no gene assigned.
- Cis-hexadec-9-enoyl-[acyl-carrier protein] (n-C16:1) + KDO(2)-lipid IV(A) => Acyl carrier protein + KDO(2)-lipid IV(A) with palmitoleoyl in the cytosol. Endotoxin Synthesis (palmitoleoyl ACP), encoded by WP_028292006.1.
- KDO(2)-lipid IV(A) with palmitoleoyl + Myristoyl-ACP (n-C14:0ACP) => Acyl carrier protein + Cold adapted KDO(2)-lipid (A) in the cytosol. Endotoxin Synthesis (myristoyl transferase), no gene assigned.
- ATP [cytosol] + H2O [cytosol] + Cold adapted KDO(2)-lipid (A) [cytosol] => ADP [cytosol] + H+ [cytosol] + Phosphate [cytosol] + Cold adapted KDO(2)-lipid (A) [periplasm]. Lipid (cold) A transport via ABC system (periplasm), encoded by WP_051218901.1.
- Cold adapted KDO(2)-lipid (A) [periplasm] => Cold adapted KDO(2)-lipid (A) [extracellular space]. Cold lipid A transport via vector (periplasm to extracellular), no gene assigned.
- Sedoheptulose 7-phosphate => D-Glycero-D-manno-heptose 7-phosphate in the cytosol. Sedoheptulose 7-phosphate isomerase (EC 5.3.1.28), encoded by WP_028293784.1 or WP_028294730.1.
- ATP + D-Glycero-D-manno-heptose 7-phosphate => ADP + D-Glycero-D-manno-heptose 1,7-bisphosphate + H+ in the cytosol. D-glycero-D-manno-heptose 7-phosphate kinase, encoded by WP_028292004.1.
- D-Glycero-D-manno-heptose 1,7-bisphosphate + H2O => D-Glycero-D-manno-heptose 1-phosphate + Phosphate in the cytosol. D-glycero-D-manno-heptose 1,7-bisphosphate phosphatase, no gene assigned.
- ATP + D-Glycero-D-manno-heptose 1-phosphate + H+ => ADP-D-glycero-D-manno-heptose + Diphosphate in the cytosol. D-glycero-D-manno-hepose 1-phosphate adenyltransferase (EC 2.7.7.70), encoded by WP_028292004.1.
- ADP-D-glycero-D-manno-heptose => ADP-L-glycero-D-manno-heptose in the cytosol. ADP-D-glycero-D-manno-heptose epimerase (EC 5.1.3.20), encoded by WP_028292005.1.
- NAD+ + UDP-D-glucuronate => CO2 + NADH + UDP-4-keto-pyranose in the cytosol. UDP-glucuronate C-4'' decarboxylase (EC 1.1.1.305), no gene assigned.
- L-Glutamate + UDP-4-keto-pyranose <=> 2-Oxoglutarate + Uridine 5''-diphospho-{beta}-4-deoxy-4-amino-L-arabinose in the cytosol. UDP-4''-ketopentose:UDP-4-amino-4-deoxy-L-arabinose aminotransferase (EC 2.6.1.87), no gene assigned.
- Undecaprenyl phosphate-4-amino-4-deoxy-L-arabinose [cytosol] => Undecaprenyl phosphate-4-amino-4-deoxy-L-arabinose [periplasm]. Transport (cytoplasm to periplasm), no gene assigned.

Genes: WP_028292005.1, WP_028292006.1, WP_028294736.1, WP_028292004.1, WP_028292557.1, WP_028293454.1, WP_036535650.1, WP_036535528.1, WP_084644849.1, WP_051218901.1, WP_084645135.1, WP_028292003.1, WP_028293784.1, WP_028294730.1, WP_036535670.1, WP_028294402.1, WP_028294400.1, WP_028292417.1, WP_028294707.1, WP_028293493.1

Subsystem: Lipopolysaccharide Biosynthesis / Recycling